A KEGG organism pathway
Organism: Ahaetulla prasina (Asian vine snake) (Eukaryotes > Animals > Reptiles > Squamata)
Derived from the reference map by orthology, which does not show that the pathway is active here.

## Interactions and regulation (reference wiring, genes placed by orthology)
BMP2 group (BMP2, BMP4, BMP6, 131188423 [BMP2], 131204359 [BMP4]) activates BMPR1A/BMPR1B/ACVR1.
BMPR1A/BMPR1B/ACVR1 activates SMAD1 group (SMAD1, SMAD5, SMAD9, 131204183 [SMAD9]) by phosphorylation.
BMPR1A/BMPR1B/ACVR1 binds BMPR2/ACVR2A and the complex of HJV/131192068 [HJV] + NEO1.
INHBB activates BMPR1A/BMPR1B/ACVR1.
The complex of Fe3+ + 131201430 [TF] activates TFRC.
TFRC activates TFR2.
TFR2 binds HJV/131192068 [HJV].
Fe3+ binds 131201430 [TF].
NEO1 binds HJV/131192068 [HJV].
RGMA/RGMB binds BMPR1A/BMPR1B/ACVR1.
SMAD1 group activates SMAD4.
GREM1/GREM2 inhibits BMP4 group (BMP2, BMP4, BMP5, BMP6, BMP7, BMP8A, GDF6, GDF7, AMH, 131188423 [BMP2], 131204359 [BMP4]).
BMP4 group activates BMPR2/AMHR2.
NBL1 inhibits BMP4 group.
CHRD inhibits BMP4 group.
131188423 [BMP2] group (BMP2, BMP4, 131188423 [BMP2], 131204359 [BMP4]) activates BMPR1A/BMPR1B/ACVR1.
NOG/131185110 [NOG] inhibits BMP4 group.
BAMBI inhibits BMPR1A/BMPR1B/ACVR1.
The complex of SMAD4 + SMAD1 group induces expression of ID1 group (ID1, ID2, ID3, ID4).
MAPK1/MAPK3 inhibits SMAD1 group and SMAD2/SMAD3.
SMAD2/SMAD3 activates SMAD4.
TMEM53 inhibits SMAD1 group.
LEMD3 inhibits SMAD1 group and SMAD2/SMAD3.
THBS1 inhibits LTBP1.
LTBP1 inhibits TGFB1 group (TGFB1, TGFB2, TGFB3, 131186500 [TGFB2]).
TGFB1 group activates TGFBR2/131203859 [TGFBR2].
TGFBR2/131203859 [TGFBR2] activates RHOA/131190059 [RHOA] and PPP2R1A/PPP2CB/131192569 [PPP2C].
PPP2R1A/PPP2CB/131192569 [PPP2C] activates RPS6KB1 by dephosphorylation.
RHOA/131190059 [RHOA] activates ROCK1.
DCN inhibits TGFB1 group.
IFNG indirectly activates SMAD6/131186589 [SMAD6].
SMAD6/131186589 [SMAD6] inhibits SMAD2/SMAD3 and SMAD1 group.
SMAD6/131186589 [SMAD6] binds SMURF1/SMURF2.
SMURF1/SMURF2 inhibits the complex of TGFBR2/131203859 [TGFBR2] + TGFBR1.
131189607 [TNF] indirectly activates SMAD6/131186589 [SMAD6].
BAMBI inhibits TGFBR1.
TGFBR1 activates SMAD2/SMAD3 by phosphorylation.
ZFYVE16/ZFYVE9 dissociates from SMAD2/SMAD3.
The complex of SMAD4 + SMAD2/SMAD3 activates the complex of TFDP1 + E2F4/E2F5 + RBL1.
The complex of TFDP1 + E2F4/E2F5 + RBL1 represses expression of MYC.
MYC inhibits 131190877 [CDKN2B].
The complex of SKP1 + CUL1 + RBX1 inhibits SMAD2/SMAD3.
SKI binds the complex of NCOR1 + SKIL + HDAC2/HDAC1 + SIN3A.
The complex of SKI + NCOR1 + SKIL + HDAC2/HDAC1 + SIN3A inhibits SMAD4.
EMP3 binds TGFBR2/131203859 [TGFBR2].
LRRC32/NRROS activates TGFB1 group by binding.
TGIF1/TGIF2 inhibits SMAD2/SMAD3.
The complex of SP1 + CREBBP/EP300 induces expression of 131190877 [CDKN2B].
131189366 [LEFTY] inhibits TGFB1 group and NODAL.
NODAL activates ACVR2A/ACVR2B.
INHBA/INHBB/131193380 [INHBE] activates ACVR2A/ACVR2B.
INHBA/INHBB/131193380 [INHBE] inhibits TGFB1 group and NODAL.
BAMBI inhibits ACVR1/ACVR1B.
ACVR1/ACVR1B activates SMAD2/SMAD3 by phosphorylation.
ACVR1B/ACVR1C activates SMAD2/SMAD3 by phosphorylation.
The complex of SMAD4 + SMAD2/SMAD3 induces expression of PITX2.

## Genes
SKP1 (131192572): S-phase kinase-associated protein 1 isoform X1 [K03094]
131189607: tumor necrosis factor-like [K03156]
CUL1 (131197793): cullin 1 [K03347]
PPP2R1A (131204438): serine/threonine-protein phosphatase 2A 65 kDa regulatory subunit A alpha isoform [K03456]
RBX1 (131202643): E3 ubiquitin-protein ligase RBX1 [K03868; EC 2.3.2.32]
MAPK1 (131185647): mitogen-activated protein kinase 1 [K04371; EC 2.7.11.24]
MAPK3 (131197779): mitogen-activated protein kinase 3 [K04371; EC 2.7.11.24]
MYC (131195762): myc proto-oncogene protein [K04377]
PPP2CB (131191022): serine/threonine-protein phosphatase 2A catalytic subunit beta isoform [K04382; EC 3.1.3.16]
131192569: serine/threonine-protein phosphatase 2A catalytic subunit alpha isoform isoform X1 [K04382; EC 3.1.3.16]
TGFBR2 (131196803): TGF-beta receptor type-2 [K04388; EC 2.7.11.30]
131203859: TGF-beta receptor type-2-like [K04388; EC 2.7.11.30]
CREBBP (131185158): CREB-binding protein isoform X1 [K04498; EC 2.3.1.48]
EP300 (131201820): histone acetyltransferase p300 [K04498; EC 2.3.1.48]
SMAD2 (131192146): mothers against decapentaplegic homolog 2 [K04500]
SMAD4 (131192098): mothers against decapentaplegic homolog 4 [K04501]
RHOA (131189979): transforming protein RhoA [K04513]
131190059: transforming protein RhoA-like [K04513]
ROCK1 (131196381): rho-associated protein kinase 1 isoform X1 [K04514; EC 2.7.11.39]
NCOR1 (131188618): nuclear receptor corepressor 1 [K04650]
CHRD (131201271): chordin [K04657]
131185110: noggin [K04658]
NOG (131191495): noggin [K04658]
DCN (131202176): decorin [K04660]
BMP4 (131191966): bone morphogenetic protein 4 [K04662]
131204359: bone morphogenetic protein 2-like isoform X1 [K04662]
BMP5 (131195186): bone morphogenetic protein 5 isoform X1 [K04663]
AMH (131188088): muellerian-inhibiting factor [K04665]
NODAL (131203607): nodal homolog [K04666]
INHBA (131197695): inhibin beta A chain [K04667]
131189366: left-right determination factor 2-like [K04668]
ACVR2A (131203250): activin receptor type-2A [K04670; EC 2.7.11.30]
BMPR2 (131200359): bone morphogenetic protein receptor type-2 isoform X1 [K04671; EC 2.7.11.30]
AMHR2 (131189585): anti-Muellerian hormone type-2 receptor [K04672; EC 2.7.11.30]
BMPR1A (131200584): bone morphogenetic protein receptor type-1A [K04673; EC 2.7.11.30]
TGFBR1 (131196902): TGF-beta receptor type-1 [K04674; EC 2.7.11.30]
ACVR1 (131202873): activin receptor type-1 isoform X1 [K04675; EC 2.7.11.30]
SMAD1 (131203047): mothers against decapentaplegic homolog 1 [K04676]
SMAD6 (131184841): mothers against decapentaplegic homolog 6 [K04677]
131186589: mothers against decapentaplegic homolog 6 [K04677]
SMURF1 (131185332): E3 ubiquitin-protein ligase SMURF1 [K04678; EC 2.3.2.26]
SMURF2 (131192277): E3 ubiquitin-protein ligase SMURF2 [K04678; EC 2.3.2.26]
ZFYVE16 (131191090): zinc finger FYVE domain-containing protein 16 isoform X1 [K04679]
ZFYVE9 (131194215): zinc finger FYVE domain-containing protein 9 isoform X1 [K04679]
ID1 (131194073): DNA-binding protein inhibitor ID-1 [K04680]
RBL1 (131195484): retinoblastoma-like protein 1 isoform X1 [K04681]
E2F4 (131184218): transcription factor E2F4 isoform X1 [K04682]
E2F5 (131196264): transcription factor E2F5 [K04682]
TFDP1 (131199602): transcription factor Dp-1 isoform X1 [K04683]
SP1 (131189583): transcription factor Sp1 isoform X1 [K04684]
131190877: cyclin-dependent kinase inhibitor 2B [K04685]
PITX2 (131203270): pituitary homeobox 2 isoform X1 [K04686]
IFNG (131202531): interferon gamma [K04687]
RPS6KB1 (131188684): ribosomal protein S6 kinase beta-1 [K04688; EC 2.7.11.1]
HDAC2 (131193474): histone deacetylase 2 isoform X1 [K06067; EC 3.5.1.98]
HDAC1 (131204289): histone deacetylase 1 [K06067; EC 3.5.1.98]
TFRC (131200710): transferrin receptor protein 1 [K06503]
NEO1 (131184579): neogenin [K06766]
131184524: fibrillin-1 [K06825]
RGMB (131191718): RGM domain family member B [K06847]
BAMBI (131198663): BMP and activin membrane-bound inhibitor [K10162]
SIN3A (131184660): paired amphipathic helix protein Sin3a isoform X1 [K11644]
TGFB1 (131204693): transforming growth factor beta-1 proprotein [K13375]
131186500: transforming growth factor beta-2 proprotein-like [K13376]
TGFB2 (131189310): transforming growth factor beta-2 proprotein isoform X1 [K13376]
TGFB3 (131187782): transforming growth factor beta-3 proprotein [K13377]
ACVR1B (131193551): activin receptor type-1B isoform X1 [K13567; EC 2.7.11.30]
ACVR1C (131202876): activin receptor type-1C [K13568; EC 2.7.11.30]
BMPR1B (131203235): bone morphogenetic protein receptor type-1B [K13578; EC 2.7.11.30]
ACVR2B (131197089): activin receptor type-2B isoform X1 [K13596; EC 2.7.11.30]
131201430: transferrin [K14736]
BMP6 (131194688): bone morphogenetic protein 6 [K16620]
BMP7 (131196271): bone morphogenetic protein 7 isoform X1 [K16621]
BMP8A (131204745): bone morphogenetic protein 8A [K16622]
SMAD5 (131191484): mothers against decapentaplegic homolog 5 [K16790]
SMAD9 (131199907): mothers against decapentaplegic homolog 9 [K16791]
131204183: mothers against decapentaplegic homolog 9 [K16791]
THBS1 (131187658): thrombospondin-1 [K16857]
ID2 (131195865): DNA-binding protein inhibitor ID-2 [K17693]
ID3 (131204723): DNA-binding protein inhibitor ID-3 [K17694]
ID4 (131195118): DNA-binding protein inhibitor ID-4 [K17695]
SKIL (131200884): Ski-like protein [K18499]
TGIF1 (131194527): homeobox protein TGIF1 isoform X1 [K19383]
LEMD3 (131201769): inner nuclear membrane protein Man1 [K19410]
TGIF2 (131196143): homeobox protein TGIF2 isoform X1 [K19553]
NBL1 (131187154): neuroblastoma suppressor of tumorigenicity 1 [K19558]
LTBP1 (131188714): latent transforming growth factor beta binding protein 1 [K19559]
GDF6 (131193952): growth/differentiation factor 6 isoform X1 [K20012]
GDF7 (131196428): growth/differentiation factor 7 [K20013]
131188423: bone morphogenetic protein 2-like [K21283]
BMP2 (131197342): bone morphogenetic protein 2 [K21283]
INHBB (131189312): inhibin beta B chain [K22687]
131193380: inhibin beta E chain-like [K22689]
RGMA (131184486): repulsive guidance molecule A [K23096]
HJV (131186711): hemojuvelin [K23100]
131192068: hemojuvelin [K23100]
GREM1 (131187666): gremlin [K23318]
GREM2 (131189579): gremlin [K23318]
THSD4 (131184773): thrombospondin type-1 domain-containing protein 4 [K23377]
SMAD3 (131184526): mothers against decapentaplegic homolog 3 [K23605]
TFR2 (131197636): transferrin receptor protein 2 [K23910]
EMP3 (131196652): epithelial membrane protein 3 [K26257]
LRRC32 (131199797): transforming growth factor beta activator LRRC32 [K26316]
NRROS (131200446): transforming growth factor beta activator LRRC33 [K26317]
SKI (131187078): Ski oncogene [K26503]
TMEM53 (131195265): transmembrane protein 53 [K28359]

The pathway described above: TGF-beta signaling pathway - Ahaetulla prasina (Asian vine snake)
KEGG pathway apri04350
Class: Environmental Information Processing > Signal transduction

The transforming growth factor-beta (TGF-beta) family members, which include TGF-betas, activins and bone morphogenetic proteins (BMPs), are structurally related secreted cytokines found in species ranging from worms and insects to mammals. A wide spectrum of cellular functions such as proliferation, apoptosis, differentiation and migration are regulated by TGF-beta family members. TGF-beta family member binds to the Type II receptor and recruits Type I, whereby Type II receptor phosphorylates and activates Type I. The Type I receptor, in turn, phosphorylates receptor-activated Smads ( R-Smads: Smad1, Smad2, Smad3, Smad5, and Smad8). Once phosphorylated, R-Smads associate with the co-mediator Smad, Smad4, and the heteromeric complex then translocates into the nucleus. In the nucleus, Smad complexes activate specific genes through cooperative interactions with other DNA-binding and coactivator (or co-repressor) proteins.
